Glycerol degradation via glycerol kinase pathway in Pontibacillus litoralis JSM 072002

Class: Polyol metabolism. Proteins placed by automatic annotation (unreviewed entries).

Sub-pathway: sn-glycerol 3-phosphate from glycerol
Step 1 of 1: glycerol kinase (EC 2.7.1.30). Genes: glpK (N784_04300, A0A0A5G604)
  glycerol + ATP = sn-glycerol 3-phosphate + ADP + H(+) [RHEA:21644]

Sub-pathway: glycerone phosphate from sn-glycerol 3-phosphate (anaerobic route)
Step 1 of 1: glycerol-3-phosphate dehydrogenase (EC 1.1.5.3). Genes: N784_04335 (A0A0A5G609)
  a quinone + sn-glycerol 3-phosphate = dihydroxyacetone phosphate + a quinol [RHEA:18977]
